Gut microbiome atlas model msp_0130: Thiamine metabolism
Organism: Candidatus Gastranaerophilales bacterium x14 (metagenomic species pangenome msp_0130)
8 reactions.
The model file names no subsystems; reactions are grouped by the subsystem or pathway that their identifiers have in BiGG, VMH, KEGG or MetaCyc, so a group may be only a fragment of its pathway.

1. ATP:4-methyl-5-(2-hydroxyethyl)-thiazole 2-phosphotransferase, EC 2.7.1.50
   ATP + 4-Methyl-5--2-hydroxyethyl-thiazole → ADP + 4-Methyl-5--2-phosphoethyl-thiazole  (cytosol)

2. 2-Methyl-4-amino-5-hydroxymethylpyrimidine-diphosphate:4-methyl-5-, EC 2.5.1.3
   H+ + 4-Methyl-5--2-phosphoethyl-thiazole + 4-Amino-2-methyl-5-diphosphomethylpyrimidine ⇌ PPi + Thiamine phosphate  (cytosol)

3. ATP:thiamin-phosphate phosphotransferase, EC 2.7.4.16
   ATP + Thiamine phosphate ⇌ ADP + TPP  (cytosol)

4. Thiamin diphosphate phosphohydrolase, EC 3.6.1.15
   H2O + TPP → Phosphate + H+ + Thiamine phosphate  (cytosol)

5. thiamin phosphatase, extracellular, EC 3.1.3.-, 3.1.3.2
   H2O + Thiamine phosphate → Phosphate + H+ + Thiamin  (cytosol)

6. ATP:4-amino-2-methyl-5-phosphomethylpyrimidine phosphotransferase, EC 2.7.4.7
   ATP + 4-Amino-5-phosphomethyl-2-methylpyrimidine ⇌ ADP + 4-Amino-2-methyl-5-diphosphomethylpyrimidine  (cytosol)

7. 1-Deoxy-D-xylulose-5-phosphate pyruvate-lyase (carboxylating), EC 2.2.1.7
   Pyruvate + H+ + Glyceraldehyde3-phosphate → CO2 + 1-deoxy-D-xylulose5-phosphate  (cytosol)

8. L-cysteine:[ThiI] sulfurtransferase, EC 2.8.1.7
   L-Cysteine + C15811 ⇌ L-Alanine + C15812  (cytosol)